Protoheme biosynthesis in Allorhodopirellula heiligendammensis

Class: Porphyrin-containing compound metabolism. Proteins placed by automatic annotation (unreviewed entries).

Sub-pathway: protoheme from protoporphyrin-IX
Step 1 of 1: protoporphyrin ferrochelatase (EC 4.98.1.1); coproporphyrin ferrochelatase (EC 4.99.1.9). Genes: hemH (Poly21_35460, A0A5C6BXY1)
  heme b + 2 H(+) = protoporphyrin IX + Fe(2+) [RHEA:22584]
  Fe-coproporphyrin III + 2 H(+) = coproporphyrin III + Fe(2+) [RHEA:49572]

Not placed at a step:
Member: coproporphyrinogen III oxidase (coproporphyrin-forming) (EC 1.3.3.15). Genes: hemY (Poly21_39230, A0A5C6BYF4)
  coproporphyrinogen III + 3 O2 = coproporphyrin III + 3 H2O2 [RHEA:43436]
